Regulon: PEQU_06922 targets
Species: Phalaenopsis equestris
Database: PlantRegMap

Genes with the motif in their promoter (447):
PEQU_00032, PEQU_00263, PEQU_00275, PEQU_00282, PEQU_00339, PEQU_00477, PEQU_00510, PEQU_00666, PEQU_00673, PEQU_00756, PEQU_00861, PEQU_00878, PEQU_01147, PEQU_01265, PEQU_01289, PEQU_01358, PEQU_01383, PEQU_01447, PEQU_01645, PEQU_02022, PEQU_02024, PEQU_02049, PEQU_02091, PEQU_02222, PEQU_02236,
PEQU_02265, PEQU_02331, PEQU_02359, PEQU_02509, PEQU_02628, PEQU_02654, PEQU_02815, PEQU_02914, PEQU_02925, PEQU_02932, PEQU_03056, PEQU_03090, PEQU_03121, PEQU_03131, PEQU_03134, PEQU_03206, PEQU_03313, PEQU_03381, PEQU_03635, PEQU_03651, PEQU_03662, PEQU_03812, PEQU_03817, PEQU_03871, PEQU_03936,
PEQU_04023, PEQU_04064, PEQU_04222, PEQU_04281, PEQU_04317, PEQU_04356, PEQU_04463, PEQU_04476, PEQU_04516, PEQU_04525, PEQU_04648, PEQU_04747, PEQU_04848, PEQU_04853, PEQU_04882, PEQU_04953, PEQU_05151, PEQU_05234, PEQU_05286, PEQU_05287, PEQU_05326, PEQU_05352, PEQU_05455, PEQU_05462, PEQU_05463,
PEQU_05466, PEQU_05512, PEQU_05562, PEQU_05564, PEQU_05565, PEQU_05677, PEQU_05686, PEQU_05697, PEQU_05926, PEQU_05997, PEQU_06030, PEQU_06172, PEQU_06176, PEQU_06206, PEQU_06476, PEQU_06674, PEQU_07194, PEQU_07239, PEQU_07274, PEQU_07351, PEQU_07585, PEQU_07641, PEQU_07745, PEQU_07750, PEQU_07795,
PEQU_07836, PEQU_08161, PEQU_08460, PEQU_08481, PEQU_08482, PEQU_08528, PEQU_08754, PEQU_08807, PEQU_08958, PEQU_09023, PEQU_09066, PEQU_09103, PEQU_09240, PEQU_09242, PEQU_09322, PEQU_09408, PEQU_09433, PEQU_09447, PEQU_09544, PEQU_09639, PEQU_09694, PEQU_09731, PEQU_10093, PEQU_10128, PEQU_10163,
PEQU_10197, PEQU_10401, PEQU_10429, PEQU_10560, PEQU_10612, PEQU_10613, PEQU_10642, PEQU_10699, PEQU_10865, PEQU_10978, PEQU_11014, PEQU_11035, PEQU_11037, PEQU_11191, PEQU_11265, PEQU_11318, PEQU_11347, PEQU_11355, PEQU_11356, PEQU_11532, PEQU_11659, PEQU_11820, PEQU_11843, PEQU_11965, PEQU_11986,
PEQU_12025, PEQU_12093, PEQU_12099, PEQU_12103, PEQU_12215, PEQU_12306, PEQU_12312, PEQU_12341, PEQU_12362, PEQU_12402, PEQU_12526, PEQU_12915, PEQU_12960, PEQU_13000, PEQU_13027, PEQU_13087, PEQU_13126, PEQU_13196, PEQU_13286, PEQU_13297, PEQU_13317, PEQU_13403, PEQU_13621, PEQU_13659, PEQU_13751,
PEQU_13806, PEQU_13822, PEQU_13890, PEQU_13936, PEQU_13969, PEQU_14004, PEQU_14045, PEQU_14162, PEQU_14211, PEQU_14223, PEQU_14293, PEQU_14295, PEQU_14341, PEQU_14389, PEQU_14471, PEQU_14733, PEQU_14847, PEQU_14937, PEQU_14952, PEQU_15066, PEQU_15192, PEQU_15591, PEQU_15675, PEQU_15731, PEQU_15811,
PEQU_15812, PEQU_15914, PEQU_15931, PEQU_16017, PEQU_16023, PEQU_16150, PEQU_16397, PEQU_16403, PEQU_16459, PEQU_16502, PEQU_16844, PEQU_16846, PEQU_16848, PEQU_16849, PEQU_17021, PEQU_17201, PEQU_17281, PEQU_17466, PEQU_17988, PEQU_17994, PEQU_18118, PEQU_18192, PEQU_18260, PEQU_18314, PEQU_18359,
PEQU_18387, PEQU_18396, PEQU_18501, PEQU_18513, PEQU_18521, PEQU_18730, PEQU_18759, PEQU_18788, PEQU_18809, PEQU_18844, PEQU_18849, PEQU_18940, PEQU_19032, PEQU_19427, PEQU_19459, PEQU_19475, PEQU_19620, PEQU_19716, PEQU_19759, PEQU_19811, PEQU_19831, PEQU_19842, PEQU_19845, PEQU_19916, PEQU_20082,
PEQU_20102, PEQU_20260, PEQU_20446, PEQU_20509, PEQU_20529, PEQU_20559, PEQU_20638, PEQU_20639, PEQU_20725, PEQU_20734, PEQU_20762, PEQU_20823, PEQU_20824, PEQU_21026, PEQU_21120, PEQU_21192, PEQU_21199, PEQU_21334, PEQU_21426, PEQU_21427, PEQU_21435, PEQU_21447, PEQU_21470, PEQU_21521, PEQU_21650,
PEQU_21855, PEQU_21861, PEQU_21889, PEQU_21894, PEQU_21929, PEQU_21968, PEQU_21997, PEQU_22001, PEQU_22085, PEQU_22551, PEQU_22740, PEQU_23041, PEQU_23064, PEQU_23150, PEQU_23164, PEQU_23175, PEQU_23309, PEQU_23494, PEQU_23548, PEQU_23553, PEQU_23601, PEQU_23760, PEQU_23871, PEQU_23966, PEQU_24194,
PEQU_24409, PEQU_24565, PEQU_24843, PEQU_24940, PEQU_25028, PEQU_25180, PEQU_25182, PEQU_25198, PEQU_25437, PEQU_25668, PEQU_25710, PEQU_25756, PEQU_25920, PEQU_25999, PEQU_26096, PEQU_26261, PEQU_26357, PEQU_26380, PEQU_26761, PEQU_26845, PEQU_27014, PEQU_27172, PEQU_27297, PEQU_27346, PEQU_27347,
PEQU_28080, PEQU_28122, PEQU_28158, PEQU_28407, PEQU_28514, PEQU_28750, PEQU_28888, PEQU_28907, PEQU_29107, PEQU_29154, PEQU_29292, PEQU_29465, PEQU_29490, PEQU_29763, PEQU_29776, PEQU_29944, PEQU_30003, PEQU_30029, PEQU_30234, PEQU_30263, PEQU_30269, PEQU_30341, PEQU_30449, PEQU_30477, PEQU_30503,
PEQU_30569, PEQU_30572, PEQU_30573, PEQU_30635, PEQU_30647, PEQU_30657, PEQU_30659, PEQU_30917, PEQU_31501, PEQU_31507, PEQU_31547, PEQU_31699, PEQU_31725, PEQU_31788, PEQU_32096, PEQU_32100, PEQU_32120, PEQU_32126, PEQU_32615, PEQU_32704, PEQU_32752, PEQU_32838, PEQU_32877, PEQU_32982, PEQU_33048,
PEQU_33439, PEQU_33639, PEQU_33670, PEQU_33678, PEQU_33804, PEQU_33993, PEQU_34361, PEQU_34496, PEQU_34670, PEQU_34709, PEQU_34809, PEQU_34851, PEQU_34853, PEQU_34863, PEQU_35246, PEQU_35272, PEQU_35919, PEQU_35953, PEQU_35973, PEQU_35974, PEQU_35982, PEQU_36110, PEQU_36154, PEQU_36382, PEQU_36540,
PEQU_36823, PEQU_36830, PEQU_36851, PEQU_37036, PEQU_37121, PEQU_37125, PEQU_37154, PEQU_37486, PEQU_37582, PEQU_37636, PEQU_37762, PEQU_37895, PEQU_38447, PEQU_38658, PEQU_38999, PEQU_39044, PEQU_39111, PEQU_39293, PEQU_39466, PEQU_39516, PEQU_39548, PEQU_39605, PEQU_39724, PEQU_39826, PEQU_39964,
PEQU_40125, PEQU_40465, PEQU_40503, PEQU_40693, PEQU_40705, PEQU_40842, PEQU_40885, PEQU_41169, PEQU_41239, PEQU_41269, PEQU_41323, PEQU_41433, PEQU_41578, PEQU_41616, PEQU_41768, PEQU_41864, PEQU_41940, PEQU_41974, PEQU_42101, PEQU_42232, PEQU_42244, PEQU_42272
